L-proline biosynthesis in Agromyces cerinus subsp. cerinus

Class: Amino-acid biosynthesis. Proteins placed by automatic annotation (unreviewed entries).

Sub-pathway: L-glutamate 5-semialdehyde from L-glutamate
Step 1 of 2: glutamate 5-kinase (EC 2.7.2.11). Genes: proB (SAMN05443544_0797, A0A1N6DVU3)
  L-glutamate + ATP = L-glutamyl 5-phosphate + ADP [RHEA:14877]
Step 2 of 2: glutamate-5-semialdehyde dehydrogenase (EC 1.2.1.41). Genes: proA (SAMN05443544_0798, A0A1N6DW33)
  L-glutamate 5-semialdehyde + phosphate + NADP(+) = L-glutamyl 5-phosphate + NADPH + H(+) [RHEA:19541]

Sub-pathway: L-proline from L-glutamate 5-semialdehyde
Step 1 of 1: pyrroline-5-carboxylate reductase (EC 1.5.1.2). Genes: proC (SAMN05443544_2672, A0A1N6GL19)
  L-proline + NADP(+) = (S)-1-pyrroline-5-carboxylate + NADPH + 2 H(+) [RHEA:14109]
  L-proline + NAD(+) = (S)-1-pyrroline-5-carboxylate + NADH + 2 H(+) [RHEA:14105]

Not placed at a step:
Other members. Genes: SAMN05443544_2539 (A0A1N6GFU2)
